# Protein biosynthesis > translation initiation > pre-initiation complex (PIC) > eIF2 Met-tRNA binding factor complex

Organism: Ostreococcus lucimarinus
Source: MapMan bin assignment (Mercator4 X4, Ensembl Plants 39)

Protein biosynthesis > translation initiation > pre-initiation complex (PIC) > eIF2 Met-tRNA binding factor complex > eIF2-alpha component (1):
- Eif2a (Eukaryotic translation initiation factor 2, alpha subunit)

Protein biosynthesis > translation initiation > pre-initiation complex (PIC) > eIF2 Met-tRNA binding factor complex > phosphorylation of eIF2-alpha (1):
- OSTLU_81 (hypothetical protein)

Protein biosynthesis > translation initiation > pre-initiation complex (PIC) > eIF2 Met-tRNA binding factor complex > eIF2-beta component (1):
OSTLU_88846

Protein biosynthesis > translation initiation > pre-initiation complex (PIC) > eIF2 Met-tRNA binding factor complex > eIF2-gamma component (1):
OSTLU_32338

Identifier: 17.3.1.3
Parent bin: Protein biosynthesis > translation initiation > pre-initiation complex (PIC)
Child terms with annotated genes: Protein biosynthesis > translation initiation > pre-initiation complex (PIC) > eIF2 Met-tRNA binding factor complex > eIF2-alpha component (1); Protein biosynthesis > translation initiation > pre-initiation complex (PIC) > eIF2 Met-tRNA binding factor complex > phosphorylation of eIF2-alpha (1); Protein biosynthesis > translation initiation > pre-initiation complex (PIC) > eIF2 Met-tRNA binding factor complex > eIF2-beta component (1); Protein biosynthesis > translation initiation > pre-initiation complex (PIC) > eIF2 Met-tRNA binding factor complex > eIF2-gamma component (1)
